MapMan bin: Cell wall organisation > hemicellulose > heteromannan > biosynthesis > mannan synthase activities
Species: Cardamine hirsuta
Database: MapMan bin assignment (PLAZA 5.0)
Identifier: 21.2.3.1.1
Parent bin: Cell wall organisation > hemicellulose > heteromannan > biosynthesis
Child terms with annotated genes: Cell wall organisation > hemicellulose > heteromannan > biosynthesis > mannan synthase activities > mannan synthase (CSLA) (8); Cell wall organisation > hemicellulose > heteromannan > biosynthesis > mannan synthase activities > mannan synthase (CSLD) (6)

Cell wall organisation > hemicellulose > heteromannan > biosynthesis > mannan synthase activities > mannan synthase (CSLA) (8):
- CARHR023900
- CARHR129890
- CARHR166080
- CARHR190850
- CARHR197110
- CARHR209540
- CARHR218990
- CARHR223090

Cell wall organisation > hemicellulose > heteromannan > biosynthesis > mannan synthase activities > mannan synthase (CSLD) (6):
- CARHR002030
- CARHR031550
- CARHR077060
- CARHR127100
- CARHR149670
- CARHR196250
